Lysine biosynthesis in Demequina sediminis NBRC 112286

Genome GCF_030296675.1 (Actinomycetota); 8 of 12 orthologous groups present.

- Asd, Aspartate-semialdehyde dehydrogenase (COG0136; EC 1.2.1.11): QUE44_RS11455 (WP_286214679.1, 348 aa)
  L-aspartate 4-semialdehyde + phosphate + NADP(+) = 4-phospho-L-aspartate + NADPH + H(+)
- DapA, 4-hydroxy-tetrahydrodipicolinate synthase (COG0329; EC 4.3.3.7): QUE44_RS05720 (WP_286216374.1, 297 aa)
  L-aspartate 4-semialdehyde + pyruvate = (2S,4S)-4-hydroxy-2,3,4,5-tetrahydrodipicolinate + H2O + H(+)
- DapB, 4-hydroxy-tetrahydrodipicolinate reductase (COG0289; EC 1.17.1.8): QUE44_RS05775 (WP_286216694.1, 250 aa)
  (1) (S)-2,3,4,5-tetrahydrodipicolinate + NAD(+) + H2O = (2S,4S)-4-hydroxy-2,3,4,5-tetrahydrodipicolinate + NADH + H(+). (2) (S)-2,3,4,5-tetrahydrodipicolinate + NADP(+) + H2O = (2S,4S)-4-hydroxy-2,3,4,5-tetrahydrodipicolinate + NADPH + H(+)
- DapD, Tetrahydrodipicolinate N-succinyltransferase (COG2171; EC 2.3.1.117): QUE44_RS07685 (WP_286213926.1, 315 aa)
  (S)-2,3,4,5-tetrahydrodipicolinate + succinyl-CoA + H2O = (S)-2-succinylamino-6-oxoheptanedioate + CoA
- DapF, Diaminopimelate epimerase (COG0253; EC 5.1.1.7): QUE44_RS05640 (WP_286216691.1, 288 aa)
  (2S,6S)-2,6-diaminopimelate = meso-2,6-diaminopimelate
- LysA, Diaminopimelate decarboxylase (COG0019; EC 4.1.1.20): QUE44_RS06590 (WP_286216579.1, 502 aa)
  meso-2,6-diaminopimelate + H(+) = L-lysine + CO2
- ARO8, 2-aminoadipate aminotransferase (COG1167; EC 2.6.1.39): QUE44_RS10655 (WP_286214503.1, 490 aa), QUE44_RS13270 (WP_286215139.1, 466 aa)
  L-2-aminoadipate + 2-oxoglutarate = 2-oxoadipate + L-glutamate
- LysX, LysW-2-aminoadipate ligase (COG0189; EC 6.3.2.43): QUE44_RS09970 (WP_286214372.1, 288 aa)
  [amino-group carrier protein]-C-terminal-L-glutamate + L-2-aminoadipate + ATP = [amino-group carrier protein]-C-terminal-N-(1,4-dicarboxybutan-1-yl)-L-glutamine + ADP + phosphate + H(+)
Not found in this genome: MetL1 (COG0527), AbgB (COG1473), Lys2b (COG3320), Saccharopine reductase (COG1748)
